DTTP biosynthesis in Natronoarchaeum philippinense

Class: Pyrimidine metabolism. Proteins placed by automatic annotation (unreviewed entries).

Member: thymidylate synthase (EC 2.1.1.45). Genes: thyA (SAMN06269185_0649, A0A285N5K5)
  dUMP + (6R)-5,10-methylene-5,6,7,8-tetrahydrofolate = 7,8-dihydrofolate + dTMP [RHEA:12104]
